GMP biosynthesis in Brevundimonas naejangsanensis

Class: Purine metabolism. Proteins placed by automatic annotation (unreviewed entries).

Sub-pathway: GMP from XMP (L-Gln route)
Step 1 of 1: GMP synthase (glutamine-hydrolyzing) (EC 6.3.5.2). Genes: guaA (DA69_02865, A0A172Y3J1), guaA (D8I30_10655, A0A494RGI2)
  XMP + L-glutamine + ATP + H2O = GMP + L-glutamate + AMP + diphosphate + 2 H(+) [RHEA:11680]
